Exopolysaccharide biosynthesis - Brevundimonas intermedia
KEGG pathway bir00543
Organism: Brevundimonas intermedia (Prokaryotes > Bacteria > Alphaproteobacteria > Brevundimonas)
Genes are placed on KEGG's reference pathway by orthology. The organism may not use every step.
Only part of this genome's gene assignments is listed here.
Class: Metabolism > Glycan biosynthesis and metabolism

Genes:
cysE (ACETKC_06015): serine O-acetyltransferase [K00640; EC 2.3.1.30]
